Quorum sensing - Methyloligella sp. GL2
KEGG pathway metg02024
Organism: Methyloligella sp. GL2 (Prokaryotes > Bacteria > Alphaproteobacteria > Methyloligella)
Projected from a reference pathway through KEGG orthologs, so not all of it need apply to this organism.
Class: Cellular Processes > Cellular community - prokaryotes

## Interactions and regulation (reference wiring, genes placed by orthology)
- Key: -> activation, -| inhibition, => induced expression, =| repressed expression, --- binding, -+- dissociation, ..> indirect effect, -/- lost interaction, ... state change.
- HT051_03130 [crp] group (HT051_03130 [crp], HT051_03240 [crp], HT051_03260 [crp], HT051_00795 [crp]) => HT051_02610 [zur]

## Genes
- hfq (HT051_08465): RNA chaperone Hfq [K03666]
- trpE (HT051_08620): anthranilate synthase component I [K01657; EC 4.1.3.27]
- HT051_08630: aminodeoxychorismate/anthranilate synthase component II [K01658; EC 4.1.3.27]
- HT051_06835: 3-deoxy-7-phosphoheptulonate synthase class II [K01626; EC 2.5.1.54]
- HT051_08245: amino acid permease [K20265]
- HT051_01410: ABC transporter substrate-binding protein [K02055]
- HT051_03865: ABC transporter substrate-binding protein [K02055]
- HT051_13600: extracellular solute-binding protein [K02055]
- HT051_01395: ABC transporter permease [K02053]
- HT051_03855: ABC transporter permease subunit [K02053]
- HT051_01400: ABC transporter permease [K02054]
- HT051_03860: ABC transporter permease [K02054]
- HT051_01405: ABC transporter ATP-binding protein [K02052]
- HT051_03870: ABC transporter ATP-binding protein [K02052]
- HT051_10975: ABC transporter ATP-binding protein [K02052]
- HT051_03680: amino acid ABC transporter substrate-binding protein [K01999]
- HT051_09570: amino acid ABC transporter substrate-binding protein [K01999]
- HT051_10530: branched-chain amino acid ABC transporter substrate-binding protein [K01999]
- HT051_11110: ABC transporter substrate-binding protein [K01999]
- HT051_12750: ABC transporter substrate-binding protein [K01999]
- HT051_10505: branched-chain amino acid ABC transporter permease LivH [K01997]
- HT051_11120: branched-chain amino acid ABC transporter permease [K01997]
- HT051_12735: branched-chain amino acid ABC transporter permease [K01997]
- livM (HT051_10510): high-affinity branched-chain amino acid ABC transporter permease LivM [K01998]
- HT051_11125: branched-chain amino acid ABC transporter permease [K01998]
- HT051_12730: branched-chain amino acid ABC transporter permease [K01998]
- HT051_10515: ABC transporter ATP-binding protein [K01995]
- HT051_11105: ABC transporter ATP-binding protein [K01995]
- HT051_12745: ABC transporter ATP-binding protein [K01995]
- HT051_10520: ABC transporter ATP-binding protein [K01996]
- HT051_11115: ABC transporter ATP-binding protein [K01996]
- HT051_12740: ATP-binding cassette domain-containing protein [K01996]
- HT051_10475: long-chain fatty acid--CoA ligase [K01897; EC 6.2.1.3]
- HT051_03130: Crp/Fnr family transcriptional regulator [K10914]
- HT051_03240: Crp/Fnr family transcriptional regulator [K10914]
- HT051_03260: Crp/Fnr family transcriptional regulator [K10914]
- HT051_00795: cyclic nucleotide-binding domain-containing protein [K10914]
- HT051_02610: transcriptional repressor [K09823]
- ribD (HT051_03980): bifunctional diaminohydroxyphosphoribosylaminopyrimidine deaminase/5-amino-6-(5-phosphoribosylamino)uracil reductase RibD [K11752; EC 3.5.4.26, 1.1.1.193]
- ribD (HT051_09160): bifunctional diaminohydroxyphosphoribosylaminopyrimidine deaminase/5-amino-6-(5-phosphoribosylamino)uracil reductase RibD [K11752; EC 3.5.4.26, 1.1.1.193]
- HT051_08000: efflux RND transporter periplasmic adaptor subunit [K18306]
- HT051_08005: efflux RND transporter permease subunit [K18307]
- HT051_09520: ABC transporter substrate-binding protein [K02035]
- HT051_10885: ABC transporter substrate-binding protein [K02035]
- HT051_10880: ABC transporter permease [K02033]
- HT051_10875: ABC transporter permease [K02034]
- yidC (HT051_14555): membrane protein insertase YidC [K03217]
- secE (HT051_07750): preprotein translocase subunit SecE [K03073]
- secG (HT051_08600): preprotein translocase subunit SecG [K03075]
- secY (HT051_07915): preprotein translocase subunit SecY [K03076]
- yajC (HT051_09875): preprotein translocase subunit YajC [K03210]
- secA (HT051_03440): preprotein translocase subunit SecA [K03070; EC 7.4.2.8]
- ftsY (HT051_02495): signal recognition particle-docking protein FtsY [K03110]
- secB (HT051_01715): protein-export chaperone SecB [K03071]
- ffh (HT051_02460): signal recognition particle protein [K03106; EC 3.6.5.4]
